5-phospho-alpha-D-ribose 1-diphosphate biosynthesis in Vibrio mimicus

Class: Metabolic intermediate biosynthesis. Proteins placed by automatic annotation (unreviewed entries).

Sub-pathway: 5-phospho-alpha-D-ribose 1-diphosphate from D-ribose 5-phosphate (route I)
Step 1 of 1: ribose-phosphate diphosphokinase (EC 2.7.6.1). Genes: prs (AL544_009950, A0A1D8S9B4)
  D-ribose 5-phosphate + ATP = 5-phospho-alpha-D-ribose 1-diphosphate + AMP + H(+) [RHEA:15609]

Not placed at a step:
Member: phosphopentomutase (EC 5.4.2.7). Genes: deoB (AL544_010770, A0A1D8S8Y3)
  alpha-D-ribose 1-phosphate = D-ribose 5-phosphate [RHEA:18793]
  2-deoxy-alpha-D-ribose 1-phosphate = 2-deoxy-D-ribose 5-phosphate [RHEA:27658]
